One subsystem of AGORA2 Turicibacter sanguinis ERR2221386, a genome-scale metabolic model of Turicibacter sanguinis ERR2221386, version 2.01: 154 reactions and 24 genes (part 2 of 2).

77. isotetradecanoyl-1-acylglycerol-3-phosphate O-acyltransferase, EC 2.3.1.51
   1-isotetradecanoyl-sn-glycerol 3-phosphate (12-methyl-tridecanoyl, iso-C14) + fa1coa,Iso-C14:0 CoA Isotetradecanoyl-CoA → CoA + H+ + 1,2-diisotetradecanoyl-sn-glycerol 3-phosphate (12-methyl-tridecanoyl, iso-C14)  (cytosol)
   Genes: ERR2221386.contigs.RAST.CDS.2447

78. isotetradecanoyl-phosphatidate cytidylyltransferase, EC 2.7.7.41
   CTP + H+ + 1,2-diisotetradecanoyl-sn-glycerol 3-phosphate (12-methyl-tridecanoyl, iso-C14) → CDP-1,2-diisotetradecanoylglycerol (12-methyl-tridecanoyl, iso-C14) + Diphosphate  (cytosol)
   Genes: ERR2221386.contigs.RAST.CDS.1752

79. isotetradecanoyl-CDPdiacylglycerolsn-glycerol-3-phosphate 3-phosphatidyltransferase, EC 2.7.8.5
   CDP-1,2-diisotetradecanoylglycerol (12-methyl-tridecanoyl, iso-C14) + Glycerol 3-phosphate → CMP + H+ + Phosphatidylglycerophosphate (12-methyltridecanoyl, iso-C14)  (cytosol)
   Genes: ERR2221386.contigs.RAST.CDS.2974

80. isopentadecanoyl-glycerol-3-phosphate O-acyltransferase, EC 2.3.1.15
   Glycerol 3-phosphate + H+ + fa3coa,Iso-C15:0 CoA Isopentadecanoyl-CoA → 1-isopentadecanoyl-sn-glycerol 3-phosphate (13-methyl-tetradecanoyl, iso-C15) + CoA  (cytosol)
   Genes: ERR2221386.contigs.RAST.CDS.2381 and ERR2221386.contigs.RAST.CDS.2993

81. isopentadecanoyl-1-acylglycerol-3-phosphate O-acyltransferase, EC 2.3.1.51
   1-isopentadecanoyl-sn-glycerol 3-phosphate (13-methyl-tetradecanoyl, iso-C15) + fa3coa,Iso-C15:0 CoA Isopentadecanoyl-CoA → CoA + H+ + 1,2-diisopentadecanoyl-sn-glycerol 3-phosphate (13-methyl-tetradecanoyl, iso-C15)  (cytosol)
   Genes: ERR2221386.contigs.RAST.CDS.2447

82. isopentadecanoyl-phosphatidate cytidylyltransferase, EC 2.7.7.41
   CTP + H+ + 1,2-diisopentadecanoyl-sn-glycerol 3-phosphate (13-methyl-tetradecanoyl, iso-C15) → CDP-1,2-diisopentadecanoylglycerol (13-methyl-tetradecanoyl, iso-C15) + Diphosphate  (cytosol)
   Genes: ERR2221386.contigs.RAST.CDS.1752

83. isopentadecanoyl-CDPdiacylglycerolsn-glycerol-3-phosphate 3-phosphatidyltransferase, EC 2.7.8.5
   CDP-1,2-diisopentadecanoylglycerol (13-methyl-tetradecanoyl, iso-C15) + Glycerol 3-phosphate → CMP + H+ + Phosphatidylglycerophosphate (13-methyltetradecanoyl, iso-C15)  (cytosol)
   Genes: ERR2221386.contigs.RAST.CDS.2974

84. isohexadecanoyl-glycerol-3-phosphate O-acyltransferase, EC 2.3.1.15
   Glycerol 3-phosphate + H+ + fa6coa,Iso-C16:0 CoA Isohexadecanoyl-CoA → 1-isohexadecanoyl-sn-glycerol 3-phosphate (14-methyl-pentadecanoyl, iso-C16) + CoA  (cytosol)
   Genes: ERR2221386.contigs.RAST.CDS.2993 and ERR2221386.contigs.RAST.CDS.2381

85. isohexadecanoyl-1-acylglycerol-3-phosphate O-acyltransferase, EC 2.3.1.51
   1-isohexadecanoyl-sn-glycerol 3-phosphate (14-methyl-pentadecanoyl, iso-C16) + fa6coa,Iso-C16:0 CoA Isohexadecanoyl-CoA → CoA + H+ + 1,2-diisohexadecanoyl-sn-glycerol 3-phosphate (14-methyl-pentadecanoyl, iso-C16)  (cytosol)
   Genes: ERR2221386.contigs.RAST.CDS.2447

86. isohexadecanoyl-phosphatidate cytidylyltransferase, EC 2.7.7.41
   CTP + H+ + 1,2-diisohexadecanoyl-sn-glycerol 3-phosphate (14-methyl-pentadecanoyl, iso-C16) → CDP-1,2-diisohexadecanoylglycerol (14-methyl-pentadecanoyl, iso-C16) + Diphosphate  (cytosol)
   Genes: ERR2221386.contigs.RAST.CDS.1752

87. isohexadecanoyl-CDPdiacylglycerolsn-glycerol-3-phosphate 3-phosphatidyltransferase, EC 2.7.8.5
   CDP-1,2-diisohexadecanoylglycerol (14-methyl-pentadecanoyl, iso-C16) + Glycerol 3-phosphate → CMP + H+ + Phosphatidylglycerophosphate (14-methylpentadecanoyl, iso-C16)  (cytosol)
   Genes: ERR2221386.contigs.RAST.CDS.2974

88. isoheptadecanoyl-glycerol-3-phosphate O-acyltransferase, EC 2.3.1.15
   Glycerol 3-phosphate + fa11coa, Iso-C17:0 CoA Isoheptadecanoyl-CoA → 1-isoheptadecanoyl-sn-glycerol 3-phosphate (15-methyl-hexadecanoyl, iso-C17) + CoA  (cytosol)
   Genes: ERR2221386.contigs.RAST.CDS.2381 and ERR2221386.contigs.RAST.CDS.2993

89. isoheptadecanoyl-1-acylglycerol-3-phosphate O-acyltransferase, EC 2.3.1.51
   1-isoheptadecanoyl-sn-glycerol 3-phosphate (15-methyl-hexadecanoyl, iso-C17) + fa11coa, Iso-C17:0 CoA Isoheptadecanoyl-CoA → CoA + 1,2-diisoheptadecanoyl-sn-glycerol 3-phosphate (15-methyl-hexadecanoyl, iso-C17)  (cytosol)
   Genes: ERR2221386.contigs.RAST.CDS.2447

90. isoheptadecanoyl-phosphatidate cytidylyltransferase, EC 2.7.7.41
   CTP + H+ + 1,2-diisoheptadecanoyl-sn-glycerol 3-phosphate (15-methyl-hexadecanoyl, iso-C17) → CDP-1,2-diisoheptadecanoylglycerol (15-methyl-hexadecanoyl, iso-C17) + Diphosphate  (cytosol)
   Genes: ERR2221386.contigs.RAST.CDS.1752

91. isoheptadecanoyl-CDPdiacylglycerolsn-glycerol-3-phosphate 3-phosphatidyltransferase, EC 2.7.8.5
   CDP-1,2-diisoheptadecanoylglycerol (15-methyl-hexadecanoyl, iso-C17) + Glycerol 3-phosphate → CMP + H+ + Phosphatidylglycerophosphate (15-methyl-hexadecanoyl, iso-C17)  (cytosol)
   Genes: ERR2221386.contigs.RAST.CDS.2974

92. isoheptadecanoyl-Phosphatidylglycerophosphate phosphohydrolase, EC 3.1.3.27
   H2O + Phosphatidylglycerophosphate (15-methyl-hexadecanoyl, iso-C17) → Phosphatidylglycerol (15-methyl-hexadecanoyl, iso-C17) + phosphate  (cytosol)

93. isoheptadecanoyl-CDPdiacylglycerol-serine O-phosphatidyltransferase, EC 2.7.8.8
   CDP-1,2-diisoheptadecanoylglycerol (15-methyl-hexadecanoyl, iso-C17) + L-serine → CMP + H+ + Phosphatidylserine (15-methyl-hexadecanoyl, iso-C17)  (cytosol)

94. isoheptadecanoyl-phosphatidylserine decarboxylase, EC 4.1.1.65
   H+ + Phosphatidylserine (15-methyl-hexadecanoyl, iso-C17) → CO2 + Phosphatidylethanolamine (15-methyl-hexadecanoyl, iso-C17)  (cytosol)

95. glycerol-3-phosphate cytidylyltransferase, EC 2.7.7.39
   CTP + Glycerol 3-phosphate + H+ → CDPglycerol + Diphosphate  (cytosol)

96. Glycerol-3-Phosphate Dehydrogenase (NAD), EC 1.1.1.94
   Glycerol 3-phosphate + NAD+ ⇌ Dihydroxyacetone phosphate + H+ + NADH  (cytosol)
   Genes: ERR2221386.contigs.RAST.CDS.2422

97. Alkaline Phosphatase, EC 3.1.3.1
   Dihydroxyacetone phosphate + H2O → glycerone + phosphate  (cytosol)
   Genes: ERR2221386.contigs.RAST.CDS.2323

98. glycerol-3-phosphate dehydrogenase (NADP), EC 1.1.1.94
   Glycerol 3-phosphate + NADP+ → Dihydroxyacetone phosphate + H+ + NADPH  (cytosol)
   Genes: ERR2221386.contigs.RAST.CDS.2422

99. Phosphatidylserine syntase (n-C18:0), EC 2.7.8.8
   CDP-1,2-dioctadecanoylglycerol + L-serine → CMP + H+ + phosphatidylserine (dioctadecanoyl, n-C18:0)  (cytosol)

100. Phosphatidylserine decarboxylase (n-C18:0), EC 4.1.1.65
   H+ + phosphatidylserine (dioctadecanoyl, n-C18:0) → CO2 + phosphatidylethanolamine (dioctadecanoyl, n-C18:0)  (cytosol)

101. anteisopentadecanoyl-UDP-glucosyltransferase (monoglucosyl)
   1,2-Dianteisopentadecanoyl-sn-glycerol + UDPglucose ⇌ H+ + Monoglucosyl-1,2 dianteisopentadecanoylglycerol + UDP  (cytosol)
   Genes: ERR2221386.contigs.RAST.CDS.2564 or ERR2221386.contigs.RAST.CDS.2924 or ERR2221386.contigs.RAST.CDS.435

102. anteisopentadecanoyl-UDP-glucosyltransferase (diglucosyl)
   Monoglucosyl-1,2 dianteisopentadecanoylglycerol + UDPglucose ⇌ Diglucosyl-1,2 dianteisopentadecanoylglycerol + H+ + UDP  (cytosol)
   Genes: ERR2221386.contigs.RAST.CDS.435 or ERR2221386.contigs.RAST.CDS.2924 or ERR2221386.contigs.RAST.CDS.2564

103. apolipoprotein N acyl transferase, EC 2.3.1.-
   Acetyl-CoA + H2O + 2,3,4,5-Tetrahydrodipicolinate ⇌ N Acetyl L 2 amino 6 oxopimelate + CoA  (cytosol)
   Genes: ERR2221386.contigs.RAST.CDS.2160

104. diacylglycerol kinase (n-C12:0), EC 2.7.1.107
   1,2-Diacyl-sn-glycerol (didodecanoyl, n-C12:0) + ATP → ADP + H+ + 1,2-didodecanoyl-sn-glycerol 3-phosphate  (cytosol)
   Genes: ERR2221386.contigs.RAST.CDS.3000

105. diacylglycerol kinase (n-C14:0), EC 2.7.1.107
   1,2-Diacyl-sn-glycerol (ditetradecanoyl, n-C14:0) + ATP → ADP + H+ + 1,2-ditetradecanoyl-sn-glycerol 3-phosphate  (cytosol)
   Genes: ERR2221386.contigs.RAST.CDS.3000

106. diacylglycerol kinase (n-C14:1), EC 2.7.1.107
   1,2-Diacyl-sn-glycerol (ditetradec-7-enoyl, n-C14:1) + ATP → ADP + H+ + 1,2-ditetradec-7-enoyl-sn-glycerol 3-phosphate  (cytosol)
   Genes: ERR2221386.contigs.RAST.CDS.3000

107. diacylglycerol kinase (n-C16:0), EC 2.7.1.107
   1,2-Diacyl-sn-glycerol (dihexadecanoyl, n-C16:0) + ATP → ADP + H+ + 1,2-dihexadecanoyl-sn-glycerol 3-phosphate  (cytosol)
   Genes: ERR2221386.contigs.RAST.CDS.3000

108. diacylglycerol kinase (n-C16:1), EC 2.7.1.107
   1,2-Diacyl-sn-glycerol (dihexadec-9-enoyl, n-C16:1) + ATP → ADP + H+ + 1,2-dihexadec-9-enoyl-sn-glycerol 3-phosphate  (cytosol)
   Genes: ERR2221386.contigs.RAST.CDS.3000

109. diacylglycerol kinase (n-C18:0), EC 2.7.1.107
   1,2-Diacyl-sn-glycerol (dioctadecanoyl, n-C18:0) + ATP → ADP + H+ + 1,2-dioctadecanoyl-sn-glycerol 3-phosphate  (cytosol)
   Genes: ERR2221386.contigs.RAST.CDS.3000

110. diacylglycerol kinase (n-C18:1), EC 2.7.1.107
   1,2-Diacyl-sn-glycerol (dioctadec-11-enoyl, n-C18:1) + ATP → ADP + H+ + 1,2-dioctadec-11-enoyl-sn-glycerol 3-phosphate  (cytosol)
   Genes: ERR2221386.contigs.RAST.CDS.3000

111. Glycerophosphodiester Phosphodiesterase (Glycerophosphocholine), EC 3.1.4.2, 3.1.4.46
   sn-Glycero-3-phosphocholine + H2O → Choline + Glycerol 3-phosphate + H+  (cytosol)
   Genes: ERR2221386.contigs.RAST.CDS.1257 or ERR2221386.contigs.RAST.CDS.2565 or ERR2221386.contigs.RAST.CDS.1390

112. anteisoheptadecanoyl-Diacylglycerol kinase, EC 2.7.1.107
   1,2-Dianteisoheptadecanoyl-sn-glycerol + ATP → ADP + H+ + 1,2-dianteisoheptadecanoyl-sn-glycerol 3-phosphate (14-methyl-hexadecanoyl, anteiso-C17)  (cytosol)
   Genes: ERR2221386.contigs.RAST.CDS.3000

113. anteisopentadecanoyl-Diacylglycerol kinase, EC 2.7.1.107
   1,2-Dianteisopentadecanoyl-sn-glycerol + ATP → ADP + H+ + 1,2-dianteisopentadecanoyl-sn-glycerol 3-phosphate (12-methyl-tetradecanoyl, anteiso-C15)  (cytosol)
   Genes: ERR2221386.contigs.RAST.CDS.3000

114. isoheptadecanoyl-Diacylglycerol kinase, EC 2.7.1.107
   1,2-Diisoheptadecanoyl-sn-glycerol + ATP → ADP + H+ + 1,2-diisoheptadecanoyl-sn-glycerol 3-phosphate (15-methyl-hexadecanoyl, iso-C17)  (cytosol)
   Genes: ERR2221386.contigs.RAST.CDS.3000

115. isohexadecanoyl-Diacylglycerol kinase, EC 2.7.1.107
   1,2-Diisohexadecanoyl-sn-glycerol + ATP → ADP + H+ + 1,2-diisohexadecanoyl-sn-glycerol 3-phosphate (14-methyl-pentadecanoyl, iso-C16)  (cytosol)
   Genes: ERR2221386.contigs.RAST.CDS.3000

116. isopentadecanoyl-Diacylglycerol kinase, EC 2.7.1.107
   1,2-Diisopentadecanoyl-sn-glycerol + ATP → ADP + H+ + 1,2-diisopentadecanoyl-sn-glycerol 3-phosphate (13-methyl-tetradecanoyl, iso-C15)  (cytosol)
   Genes: ERR2221386.contigs.RAST.CDS.3000

117. isotetradecanoyl-Diacylglycerol kinase, EC 2.7.1.107
   1,2-Diisotetradecanoyl-sn-glycerol + ATP → ADP + H+ + 1,2-diisotetradecanoyl-sn-glycerol 3-phosphate (12-methyl-tridecanoyl, iso-C14)  (cytosol)
   Genes: ERR2221386.contigs.RAST.CDS.3000

118. Lysophospholipase L1 (2-acylglycerophosphoethanolamine, n-C12:0), EC 3.1.1.5
   1-Acyl-sn-glycero-3-phosphoethanolamine (n-C12:0) + H2O → laurate + sn-Glycero-3-phosphoethanolamine + H+  (cytosol)
   Genes: ERR2221386.contigs.RAST.CDS.1746

119. Glycerophosphodiester phosphodiesterase (Glycerophosphoethanolamine), EC 3.1.4.46
   sn-Glycero-3-phosphoethanolamine + H2O → Ethanolamine + Glycerol 3-phosphate + H+  (cytosol)
   Genes: ERR2221386.contigs.RAST.CDS.1390 or ERR2221386.contigs.RAST.CDS.2565 or ERR2221386.contigs.RAST.CDS.1257

120. Lysophospholipase L1 (2-acylglycerophosphoethanolamine, n-C14:0), EC 3.1.1.5
   1-Acyl-sn-glycero-3-phosphoethanolamine (n-C14:0) + H2O → sn-Glycero-3-phosphoethanolamine + H+ + tetradecanoate (n-C14:0)  (cytosol)
   Genes: ERR2221386.contigs.RAST.CDS.1746

121. Lysophospholipase L1 (2-acylglycerophosphoethanolamine, n-C14:1), EC 3.1.1.5
   1-Acyl-sn-glycero-3-phosphoethanolamine (n-C14:1) + H2O → sn-Glycero-3-phosphoethanolamine + H+ + tetradecenoate (n-C14:1)  (cytosol)
   Genes: ERR2221386.contigs.RAST.CDS.1746

122. Lysophospholipase L1 (2-acylglycerophosphoethanolamine, n-C16:0), EC 3.1.1.5
   1-Acyl-sn-glycero-3-phosphoethanolamine (n-C16:0) + H2O → sn-Glycero-3-phosphoethanolamine + H+ + Hexadecanoate (n-C16:0)  (cytosol)
   Genes: ERR2221386.contigs.RAST.CDS.1746

123. Lysophospholipase L1 (2-acylglycerophosphoethanolamine, n-C16:1), EC 3.1.1.5
   1-Acyl-sn-glycero-3-phosphoethanolamine (n-C16:1) + H2O → sn-Glycero-3-phosphoethanolamine + H+ + Hexadecenoate (n-C16:1)  (cytosol)
   Genes: ERR2221386.contigs.RAST.CDS.1746

124. Lysophospholipase L1 (2-acylglycerophosphoethanolamine, n-C18:0), EC 3.1.1.5
   1-Acyl-sn-glycero-3-phosphoethanolamine (n-C18:0) + H2O → sn-Glycero-3-phosphoethanolamine + H+ + octadecanoate (n-C18:0)  (cytosol)
   Genes: ERR2221386.contigs.RAST.CDS.1746

125. Lysophospholipase L1 (2-acylglycerophosphoethanolamine, n-C18:1), EC 3.1.1.5
   1-Acyl-sn-glycero-3-phosphoethanolamine (n-C18:1) + H2O → sn-Glycero-3-phosphoethanolamine + H+ + octadecenoate (n-C18:1)  (cytosol)
   Genes: ERR2221386.contigs.RAST.CDS.1746

126. Lysophospholipase L1 (2-acylglycerophosphoglycerol, n-C12:0), EC 3.1.1.5
   1-Acyl-sn-glycero-3-phosphoglycerol (n-C12:0) + H2O → laurate + Glycerophosphoglycerol + H+  (cytosol)
   Genes: ERR2221386.contigs.RAST.CDS.1746

127. Glycerophosphodiester phosphodiesterase (Glycerophosphoglycerol), EC 3.1.4.46
   Glycerophosphoglycerol + H2O → Glycerol 3-phosphate + Glycerol + H+  (cytosol)
   Genes: ERR2221386.contigs.RAST.CDS.1257 or ERR2221386.contigs.RAST.CDS.1390 or ERR2221386.contigs.RAST.CDS.2565

128. Lysophospholipase L1 (2-acylglycerophosphoglycerol, n-C14:0), EC 3.1.1.5
   1-Acyl-sn-glycero-3-phosphoglycerol (n-C14:0) + H2O → Glycerophosphoglycerol + H+ + tetradecanoate (n-C14:0)  (cytosol)
   Genes: ERR2221386.contigs.RAST.CDS.1746

129. Lysophospholipase L1 (2-acylglycerophosphoglycerol, n-C14:1), EC 3.1.1.5
   1-Acyl-sn-glycero-3-phosphoglycerol (n-C14:1) + H2O → Glycerophosphoglycerol + H+ + tetradecenoate (n-C14:1)  (cytosol)
   Genes: ERR2221386.contigs.RAST.CDS.1746

130. Lysophospholipase L1 (2-acylglycerophosphoglycerol, n-C16:0), EC 3.1.1.5
   1-Acyl-sn-glycero-3-phosphoglycerol (n-C16:0) + H2O → Glycerophosphoglycerol + H+ + Hexadecanoate (n-C16:0)  (cytosol)
   Genes: ERR2221386.contigs.RAST.CDS.1746

131. Lysophospholipase L1 (2-acylglycerophosphoglycerol, n-C16:1), EC 3.1.1.5
   1-Acyl-sn-glycero-3-phosphoglycerol (n-C16:1) + H2O → Glycerophosphoglycerol + H+ + Hexadecenoate (n-C16:1)  (cytosol)
   Genes: ERR2221386.contigs.RAST.CDS.1746

132. Lysophospholipase L1 (2-acylglycerophosphoglycerol, n-C18:0), EC 3.1.1.5
   1-Acyl-sn-glycero-3-phosphoglycerol (n-C18:0) + H2O → Glycerophosphoglycerol + H+ + octadecanoate (n-C18:0)  (cytosol)
   Genes: ERR2221386.contigs.RAST.CDS.1746

133. Lysophospholipase L1 (2-acylglycerophosphoglycerol, n-C18:1), EC 3.1.1.5
   1-Acyl-sn-glycero-3-phosphoglycerol (n-C18:1) + H2O → Glycerophosphoglycerol + H+ + octadecenoate (n-C18:1)  (cytosol)
   Genes: ERR2221386.contigs.RAST.CDS.1746

134. Lysophospholipase L2 (2-acylglycerophosphotidate, n-C12:0), EC 3.1.1.5
   2-dodecanoyl-sn-glycerol 3-phosphate + H2O → laurate + Glycerol 3-phosphate + 2 H+  (cytosol)
   Genes: ERR2221386.contigs.RAST.CDS.1746

135. Lysophospholipase L2 (2-acylglycerophosphotidate, n-C14:0), EC 3.1.1.5
   2-tetradecanoyl-sn-glycerol 3-phosphate + H2O → Glycerol 3-phosphate + 2 H+ + tetradecanoate (n-C14:0)  (cytosol)
   Genes: ERR2221386.contigs.RAST.CDS.1746

136. Lysophospholipase L2 (2-acylglycerophosphotidate, n-C14:1), EC 3.1.1.5
   2-tetradec-7-enoyl-sn-glycerol 3-phosphate + H2O → Glycerol 3-phosphate + 2 H+ + tetradecenoate (n-C14:1)  (cytosol)
   Genes: ERR2221386.contigs.RAST.CDS.1746

137. Lysophospholipase L2 (2-acylglycerophosphotidate, n-C16:0), EC 3.1.1.5
   2-hexadecanoyl-sn-glycerol 3-phosphate + H2O → Glycerol 3-phosphate + 2 H+ + Hexadecanoate (n-C16:0)  (cytosol)
   Genes: ERR2221386.contigs.RAST.CDS.1746

138. Lysophospholipase L2 (2-acylglycerophosphotidate, n-C16:1), EC 3.1.1.5
   2-hexadec-9-enoyl-sn-glycerol 3-phosphate + H2O → Glycerol 3-phosphate + 2 H+ + Hexadecenoate (n-C16:1)  (cytosol)
   Genes: ERR2221386.contigs.RAST.CDS.1746

139. Lysophospholipase L2 (2-acylglycerophosphotidate, n-C18:0), EC 3.1.1.5
   2-octadecanoyl-sn-glycerol 3-phosphate + H2O → Glycerol 3-phosphate + 2 H+ + octadecanoate (n-C18:0)  (cytosol)
   Genes: ERR2221386.contigs.RAST.CDS.1746

140. Lysophospholipase L2 (2-acylglycerophosphotidate, n-C18:1), EC 3.1.1.5
   2-octadec-11-enoyl-sn-glycerol 3-phosphate + H2O → Glycerol 3-phosphate + 2 H+ + octadecenoate (n-C18:1)  (cytosol)
   Genes: ERR2221386.contigs.RAST.CDS.1746

141. Lysophospholipase L2 (2-acylglycerophosphoethanolamine, n-C12:0), EC 3.1.1.5
   2-Acyl-sn-glycero-3-phosphoethanolamine (n-C12:0) + H2O → laurate + sn-Glycero-3-phosphoethanolamine + H+  (cytosol)
   Genes: ERR2221386.contigs.RAST.CDS.1746

142. Lysophospholipase L2 (2-acylglycerophosphoethanolamine, n-C14:0), EC 3.1.1.5
   2-Acyl-sn-glycero-3-phosphoethanolamine (n-C14:0) + H2O → sn-Glycero-3-phosphoethanolamine + H+ + tetradecanoate (n-C14:0)  (cytosol)
   Genes: ERR2221386.contigs.RAST.CDS.1746

143. Lysophospholipase L2 (2-acylglycerophosphoethanolamine, n-C14:1), EC 3.1.1.5
   2-Acyl-sn-glycero-3-phosphoethanolamine (n-C14:1) + H2O → sn-Glycero-3-phosphoethanolamine + H+ + tetradecenoate (n-C14:1)  (cytosol)
   Genes: ERR2221386.contigs.RAST.CDS.1746

144. Lysophospholipase L2 (2-acylglycerophosphoethanolamine, n-C16:0), EC 3.1.1.5
   2-Acyl-sn-glycero-3-phosphoethanolamine (n-C16:0) + H2O → sn-Glycero-3-phosphoethanolamine + H+ + Hexadecanoate (n-C16:0)  (cytosol)
   Genes: ERR2221386.contigs.RAST.CDS.1746

145. Lysophospholipase L2 (2-acylglycerophosphoethanolamine, n-C16:1), EC 3.1.1.5
   2-Acyl-sn-glycero-3-phosphoethanolamine (n-C16:1) + H2O → sn-Glycero-3-phosphoethanolamine + H+ + Hexadecenoate (n-C16:1)  (cytosol)
   Genes: ERR2221386.contigs.RAST.CDS.1746

146. Lysophospholipase L2 (2-acylglycerophosphoethanolamine, n-C18:0), EC 3.1.1.5
   2-Acyl-sn-glycero-3-phosphoethanolamine (n-C18:0) + H2O → sn-Glycero-3-phosphoethanolamine + H+ + octadecanoate (n-C18:0)  (cytosol)
   Genes: ERR2221386.contigs.RAST.CDS.1746

147. Lysophospholipase L2 (2-acylglycerophosphoethanolamine, n-C18:1), EC 3.1.1.5
   2-Acyl-sn-glycero-3-phosphoethanolamine (n-C18:1) + H2O → sn-Glycero-3-phosphoethanolamine + H+ + octadecenoate (n-C18:1)  (cytosol)
   Genes: ERR2221386.contigs.RAST.CDS.1746

148. Lysophospholipase L2 (2-acylglycerophosphoglycerol, n-C12:0), EC 3.1.1.5
   2-Acyl-sn-glycero-3-phosphoglycerol (n-C12:0) + H2O → laurate + Glycerophosphoglycerol + H+  (cytosol)
   Genes: ERR2221386.contigs.RAST.CDS.1746

149. Lysophospholipase L2 (2-acylglycerophosphoglycerol, n-C14:0), EC 3.1.1.5
   2-Acyl-sn-glycero-3-phosphoglycerol (n-C14:0) + H2O → Glycerophosphoglycerol + H+ + tetradecanoate (n-C14:0)  (cytosol)
   Genes: ERR2221386.contigs.RAST.CDS.1746

150. Lysophospholipase L2 (2-acylglycerophosphoglycerol, n-C14:1), EC 3.1.1.5
   2-Acyl-sn-glycero-3-phosphoglycerol (n-C14:1) + H2O → Glycerophosphoglycerol + H+ + tetradecenoate (n-C14:1)  (cytosol)
   Genes: ERR2221386.contigs.RAST.CDS.1746

151. Lysophospholipase L2 (2-acylglycerophosphoglycerol, n-C16:0), EC 3.1.1.5
   2-Acyl-sn-glycero-3-phosphoglycerol (n-C16:0) + H2O → Glycerophosphoglycerol + H+ + Hexadecanoate (n-C16:0)  (cytosol)
   Genes: ERR2221386.contigs.RAST.CDS.1746

152. Lysophospholipase L2 (2-acylglycerophosphoglycerol, n-C16:1), EC 3.1.1.5
   2-Acyl-sn-glycero-3-phosphoglycerol (n-C16:1) + H2O → Glycerophosphoglycerol + H+ + Hexadecenoate (n-C16:1)  (cytosol)
   Genes: ERR2221386.contigs.RAST.CDS.1746

153. Lysophospholipase L2 (2-acylglycerophosphoglycerol, n-C18:0), EC 3.1.1.5
   2-Acyl-sn-glycero-3-phosphoglycerol (n-C18:0) + H2O → Glycerophosphoglycerol + H+ + octadecanoate (n-C18:0)  (cytosol)
   Genes: ERR2221386.contigs.RAST.CDS.1746

154. Lysophospholipase L2 (2-acylglycerophosphoglycerol, n-C18:1), EC 3.1.1.5
   2-Acyl-sn-glycero-3-phosphoglycerol (n-C18:1) + H2O → Glycerophosphoglycerol + H+ + octadecenoate (n-C18:1)  (cytosol)
   Genes: ERR2221386.contigs.RAST.CDS.1746

Subsystem: Glycerophospholipid metabolism